Protein biosynthesis > ribosome biogenesis > small ribosomal subunit (SSU) > SSU proteome > component RPS4
Arabidopsis thaliana, MapMan bin assignment (PLAZA 5.0)

Identifier: 17.1.3.1.5
Parent bin: Protein biosynthesis > ribosome biogenesis > small ribosomal subunit (SSU) > SSU proteome

Genes assigned to this bin (3):
- AT2G17360 (Ribosomal protein S4 (RPS4A) family protein)
- AT5G07090 (Ribosomal protein S4 (RPS4A) family protein)
- AT5G58420 (Ribosomal protein S4 (RPS4A) family protein)
